Organism: Cognatilysobacter lacus. Proteins placed by automatic annotation (unreviewed entries).

Sub-pathway: L-ornithine and urea from L-arginine
Step 1 of 1: arginase (EC 3.5.3.1). Genes: rocF (FW784_11670, A0A5D8YYZ0)
  L-arginine + H2O = urea + L-ornithine [RHEA:20569]

Pathway: urea cycle (nitrogen metabolism) in Cognatilysobacter lacus.
